Phenylpropanoid biosynthesis in Frankia symbiont subsp. Datisca glomerata
Subsystem of Path2Models BMID000000141038, a genome-scale metabolic model of Frankia symbiont subsp. Datisca glomerata. It holds 4 reactions and 2 genes.
The model assigns no subsystems; reactions are grouped by the KEGG pathway of their KEGG reaction, so a group may be only a fragment of its pathway. Arrows are two-way because the pipeline did not curate directions.

- 4-hydroxycinnamyl alcohol <-> p-hydroxyphenyl lignin in the intracellular. Donor:hydrogen-peroxide oxidoreductase (EC 1.11.1.21, 1.11.1.7), encoded by FsymDg_3459.
- coniferol <-> guaiacyl lignin in the intracellular. Donor:hydrogen-peroxide oxidoreductase (EC 1.11.1.21, 1.11.1.7), encoded by FsymDg_3459.
- sinapyl alcohol <-> syringal lignin in the intracellular. Donor:hydrogen-peroxide oxidoreductase (EC 1.11.1.21, 1.11.1.7), encoded by FsymDg_3459.
- H(+) + S-adenosyl-L-homocysteine + feruloyl-CoA <-> S-adenosyl-L-methionine + caffeoyl-CoA in the intracellular. S-Adenosyl-L-methionine:caffeoyl-CoA 3-O-methyltransferase (EC 2.1.1.104), encoded by MetaCyc_GHLT_653_MONOMER.